A KEGG organism pathway
Organism: Brettanomyces bruxellensis (Eukaryotes > Fungi > Ascomycetes > Pichiomycetes)
Genes are placed on KEGG's reference pathway by orthology. The organism may not use every step.

## Reaction sequence 1 (genes listed for only part of it)
1) 1-Phosphatidyl-D-myo-inositol => 1-Phosphatidyl-1D-myo-inositol 4-phosphate. ATP + 1-Phosphatidyl-D-myo-inositol <=> ADP + 1-Phosphatidyl-1D-myo-inositol 4-phosphate (R03361, EC 2.7.1.67). Catalysed by phosphatidylinositol 4-kinase A: BRETT_002933; phosphatidylinositol 4-kinase type 2: BRETT_003007; phosphatidylinositol 4-kinase B: BRETT_000337.
2) 1-Phosphatidyl-1D-myo-inositol 4-phosphate => 1-Phosphatidyl-D-myo-inositol 4,5-bisphosphate. ATP + 1-Phosphatidyl-1D-myo-inositol 4-phosphate <=> ADP + 1-Phosphatidyl-D-myo-inositol 4,5-bisphosphate (R03469, EC 2.7.1.68). Catalysed by 1-phosphatidylinositol-4-phosphate 5-kinase: BRETT_004479.
3) 1-Phosphatidyl-D-myo-inositol 4,5-bisphosphate => D-myo-Inositol 1,4,5-trisphosphate. 1-Phosphatidyl-D-myo-inositol 4,5-bisphosphate + H2O <=> D-myo-Inositol 1,4,5-trisphosphate + 1,2-Diacyl-sn-glycerol (R03435, EC 3.1.4.11). Catalysed by phosphatidylinositol phospholipase C, delta: BRETT_004010.
4) D-myo-Inositol 1,4,5-trisphosphate => 1D-myo-Inositol 1,3,4,5-tetrakisphosphate. Reaction R03433. No gene is listed for this step.

## Further reactions
- 1D-myo-Inositol 1,3,4,6-tetrakisphosphate => 1D-myo-Inositol 1,3,4,5,6-pentakisphosphate. ATP + 1D-myo-Inositol 1,3,4,6-tetrakisphosphate <=> ADP + 1D-myo-Inositol 1,3,4,5,6-pentakisphosphate (R03478, EC 2.7.1.140). Catalysed by inositol-polyphosphate multikinase: BRETT_000520.
- 1-Phosphatidyl-D-myo-inositol => Inositol 1-phosphate. 1-Phosphatidyl-D-myo-inositol + H2O <=> Inositol 1-phosphate + 1,2-Diacyl-sn-glycerol (R03332, EC 3.1.4.11, 4.6.1.13). Catalysed by 1-phosphatidylinositol phosphodiesterase: BRETT_003949; phosphatidylinositol phospholipase C, delta: BRETT_004010.
- Glycerone phosphate => D-Glyceraldehyde 3-phosphate. D-Glyceraldehyde 3-phosphate <=> Glycerone phosphate (R01015, EC 5.3.1.1). Catalysed by triosephosphate isomerase (TIM): TPI1 (BRETT_001146).
- myo-Inositol => D-Glucuronate. myo-Inositol + Oxygen <=> D-Glucuronate + H2O (R01184, EC 1.13.99.1). Catalysed by inositol oxygenase: BRETT_004767.
- myo-Inositol => 1-Phosphatidyl-D-myo-inositol. CDP-diacylglycerol + myo-Inositol <=> CMP + 1-Phosphatidyl-D-myo-inositol (R01802, EC 2.7.8.11). Catalysed by CDP-diacylglycerol--inositol 3-phosphatidyltransferase: BRETT_001155.
- 1-Phosphatidyl-D-myo-inositol => 1-Phosphatidyl-1D-myo-inositol 3-phosphate. ATP + 1-Phosphatidyl-D-myo-inositol <=> ADP + 1-Phosphatidyl-1D-myo-inositol 3-phosphate (R03362, EC 2.7.1.137). Catalysed by phosphatidylinositol 3-kinase: BRETT_004612.
- 1-Phosphatidyl-1D-myo-inositol 3-phosphate => 1-Phosphatidyl-D-myo-inositol. 1-Phosphatidyl-1D-myo-inositol 3-phosphate + H2O <=> 1-Phosphatidyl-D-myo-inositol + Orthophosphate (R03363, EC 3.1.3.67). Catalysed by phosphatidylinositol-3,4,5-trisphosphate 3-phosphatase and dual-specificity protein phosphatase PTEN: BRETT_002831.
- Phosphatidylinositol-3,4,5-trisphosphate => 1-Phosphatidyl-D-myo-inositol 4,5-bisphosphate. Phosphatidylinositol-3,4,5-trisphosphate + H2O <=> 1-Phosphatidyl-D-myo-inositol 4,5-bisphosphate + Orthophosphate (R04513, EC 3.1.3.67). Catalysed by phosphatidylinositol-3,4,5-trisphosphate 3-phosphatase and dual-specificity protein phosphatase PTEN: BRETT_002831.
- 1-Phosphatidyl-D-myo-inositol 4,5-bisphosphate => 1-Phosphatidyl-1D-myo-inositol 4-phosphate. 1-Phosphatidyl-D-myo-inositol 4,5-bisphosphate + H2O <=> 1-Phosphatidyl-1D-myo-inositol 4-phosphate + Orthophosphate (R04404, EC 3.1.3.36). Catalysed by inositol polyphosphate 5-phosphatase INPP5B/F: BRETT_000482; synaptojanin: BRETT_003754.
- 1-Phosphatidyl-1D-myo-inositol 3-phosphate => 1-Phosphatidyl-1D-myo-inositol 3,5-bisphosphate. ATP + 1-Phosphatidyl-1D-myo-inositol 3-phosphate <=> ADP + 1-Phosphatidyl-1D-myo-inositol 3,5-bisphosphate (R05802, EC 2.7.1.150). Catalysed by 1-phosphatidylinositol-3-phosphate 5-kinase: BRETT_004550.
- 1-Phosphatidyl-1D-myo-inositol 3,5-bisphosphate => 1-Phosphatidyl-1D-myo-inositol 5-phosphate. 1-Phosphatidyl-1D-myo-inositol 3,5-bisphosphate + H2O <=> 1-Phosphatidyl-1D-myo-inositol 5-phosphate + Orthophosphate (R10928, EC 3.1.3.95). Catalysed by myotubularin-related protein 6/7/8: BRETT_005117.
- Phosphatidylinositol-3,4,5-trisphosphate => 1-Phosphatidyl-1D-myo-inositol 3,4-bisphosphate. Phosphatidylinositol-3,4,5-trisphosphate + H2O <=> 1-Phosphatidyl-1D-myo-inositol 3,4-bisphosphate + Orthophosphate (R09827, EC 3.1.3.36). Catalysed by inositol polyphosphate 5-phosphatase INPP5B/F: BRETT_000482; synaptojanin: BRETT_003754.
- 1-Phosphatidyl-1D-myo-inositol 3,5-bisphosphate => 1-Phosphatidyl-1D-myo-inositol 3-phosphate. 1-Phosphatidyl-1D-myo-inositol 3,5-bisphosphate + H2O <=> 1-Phosphatidyl-1D-myo-inositol 3-phosphate + Orthophosphate (R12124, EC 3.1.3.-). Catalysed by phosphatidylinositol 3,5-bisphosphate 5-phosphatase: BRETT_004124.
- 1-Phosphatidyl-1D-myo-inositol 4-phosphate => 1-Phosphatidyl-D-myo-inositol. 1-Phosphatidyl-1D-myo-inositol 4-phosphate + H2O <=> 1-Phosphatidyl-D-myo-inositol + Orthophosphate (R11680, EC 3.1.3.-). Catalysed by phosphatidylinositol 4-phosphatase: BRETT_002497.
- D-myo-Inositol 1,4,5-trisphosphate => 1D-myo-Inositol 1,4,5,6-tetrakisphosphate. ATP + D-myo-Inositol 1,4,5-trisphosphate <=> ADP + 1D-myo-Inositol 1,4,5,6-tetrakisphosphate (R05800, EC 2.7.1.151). Catalysed by inositol-polyphosphate multikinase: BRETT_000520.
- 1D-myo-Inositol 1,4,5,6-tetrakisphosphate => 1D-myo-Inositol 1,3,4,5,6-pentakisphosphate. ATP + 1D-myo-Inositol 1,4,5,6-tetrakisphosphate <=> ADP + 1D-myo-Inositol 1,3,4,5,6-pentakisphosphate (R05801, EC 2.7.1.151). Catalysed by inositol-polyphosphate multikinase: BRETT_000520.
- D-Glucose 6-phosphate <=> 1D-myo-Inositol 3-phosphate (R07324, EC 5.5.1.4). Catalysed by myo-inositol-1-phosphate synthase: INO1 (BRETT_002955).

This pathway is Inositol phosphate metabolism - Brettanomyces bruxellensis.
KEGG pathway bbrx00562
Class: Metabolism > Carbohydrate metabolism
